One subsystem of AGORA2 Bifidobacterium longum ERR2230158, a genome-scale metabolic model of Bifidobacterium longum ERR2230158, version 2.01: 15 reactions.

1. Cobinamide adenyltransferase, EC 2.5.1.17
   ATP + Cobinamide + H+ <=> Adenosyl cobinamide + triphosphate(5-)  (cytosol)

2. Adenosyl cobinamide kinase, EC 2.7.1.156
   Adenosyl cobinamide + ATP => Adenosyl cobinamide phosphate + ADP + H+  (cytosol)

3. Adenosyl cobinamide phosphate guanyltransferase, EC 2.7.1.156
   Adenosyl cobinamide phosphate + GTP + H+ => Adenosine-GDP-cobinamide + Diphosphate  (cytosol)

4. Adenosylcobalamin 5-phosphate synthase, EC 3.1.3.73
   Adenosine-GDP-cobinamide + N1-(alpha-D-ribosyl)-5,6-dimethylbenzimidazole => Adenosylcobalamin + GMP + H+  (cytosol)

5. cob(I)alamin adenosyltransferase, EC 2.5.1.17
   ATP + Cob(I)alamin + H+ <=> Adenosylcobalamin + triphosphate(5-)  (cytosol)

6. precorrin-4 C11-methyltransferase, EC 2.1.1.133
   S-Adenosyl-L-methionine + cobalt-precorrin 4 => S-Adenosyl-L-homocysteine + cobalt-precorrin 5 + H+  (cytosol)

7. precorrin-5 C1-methyltransferase, EC 2.1.1.-
   S-Adenosyl-L-methionine + cobalt-precorrin 5 + H2O => Acetaldehyde + S-Adenosyl-L-homocysteine + cobalt-precorrin 6 + H+  (cytosol)

8. Oxygen Independent coproporphyrinogen-III oxidase, EC 1.3.99.22
   2 S-Adenosyl-L-methionine + Coproporphyrinogen III => 2 CO2 + 2 5-Deoxyadenosine + 2 L-methionine + Protoporphyrinogen IX  (cytosol)

9. protoporphyrinogen oxidase (anaerobic), EC 1.3.3.4
   3 Fumarate + Protoporphyrinogen IX => Protoporphyrin + 3 Succinate  (cytosol)

10. cob(II)yrinic acid a,c-diamide reductase, EC 1.16.8.1
   2 Cob(II)yrinate a,c diamide + NADH => 2 Cob(I)yrinate a,c diamide + H+ + NAD+  (cytosol)

11. L threonine kinase, EC 2.7.1.177
   ATP + L-threonine => ADP + H+ + L-Threonine O-3-phosphate  (cytosol)

12. alpha-ribazole 5-phosphate phosphatase, EC 3.1.3.-
   N1-(5-Phospho-alpha-D-ribosyl)-5,6-dimethylbenzimidazole + H2O => phosphate + N1-(alpha-D-ribosyl)-5,6-dimethylbenzimidazole  (cytosol)

13. uroporphyrinogen methyltransferase, EC 2.1.1.107
   2 S-Adenosyl-L-methionine + Uroporphyrinogen III => 2 S-Adenosyl-L-homocysteine + dihydrosirohydrochlorin + H+  (cytosol)

14. sirohydrochlorin dehydrogenase (NAD), EC 1.3.1.76, 2.1.1.107
   dihydrosirohydrochlorin + NAD+ => H+ + NADH + sirohydrochlorin  (cytosol)

15. sirohydrochlorin ferrochelatase, EC 2.1.1.107, 1.3.1.76, 4.99.1.4
   Fe2+ + sirohydrochlorin => 3 H+ + Siroheme  (cytosol)

Subsystem: Vitamin B12 metabolism